Organism: Kiritimatiella glycovorans. Proteins placed by automatic annotation (unreviewed entries).

Sub-pathway: D-glyceraldehyde 3-phosphate and glycerone phosphate from D-glucose
Step 2 of 4: glucose-6-phosphate isomerase (EC 5.3.1.9). Genes: pgi (L21SP4_00854, A0A0G3EFB4)
  alpha-D-glucose 6-phosphate = beta-D-fructose 6-phosphate [RHEA:11816]
Step 3 of 4: diphosphate--fructose-6-phosphate 1-phosphotransferase (EC 2.7.1.90). Genes: pfp_2 (L21SP4_01747, A0A0G3EJL4)
  beta-D-fructose 6-phosphate + diphosphate = beta-D-fructose 1,6-bisphosphate + phosphate + H(+) [RHEA:13613]
Step 3 of 4: 6-phosphofructokinase (EC 2.7.1.11). Genes: pfkA1 (L21SP4_01271, A0A0G3EK45)
  beta-D-fructose 6-phosphate + ATP = beta-D-fructose 1,6-bisphosphate + ADP + H(+) [RHEA:16109]
Step 3 of 4: 6-phosphofructokinase (EC 2.7.1.11); diphosphate--fructose-6-phosphate 1-phosphotransferase (EC 2.7.1.90). Genes: pfp_1 (L21SP4_00130, A0A0G3EAF1)
  beta-D-fructose 6-phosphate + ATP = beta-D-fructose 1,6-bisphosphate + ADP + H(+) [RHEA:16109]
  beta-D-fructose 6-phosphate + diphosphate = beta-D-fructose 1,6-bisphosphate + phosphate + H(+) [RHEA:13613]

Sub-pathway: D-glyceraldehyde 3-phosphate from glycerone phosphate
Step 1 of 1: triose-phosphate isomerase (EC 5.3.1.1). Genes: tpiA (L21SP4_00559, A0A0G3EGC0)
  D-glyceraldehyde 3-phosphate = dihydroxyacetone phosphate [RHEA:18585]

Sub-pathway: pyruvate from D-glyceraldehyde 3-phosphate
Step 2 of 5: phosphoglycerate kinase (EC 2.7.2.3). Genes: pgk (L21SP4_00558, A0A0G3EI69)
  (2R)-3-phosphoglycerate + ATP = (2R)-3-phospho-glyceroyl phosphate + ADP [RHEA:14801]
Step 3 of 5: phosphoglycerate mutase (2,3-diphosphoglycerate-dependent) (EC 5.4.2.11); phosphoglycerate mutase (2,3-diphosphoglycerate-independent) (EC 5.4.2.12). Genes: gpmI (L21SP4_00597, A0A0G3EER1), gpmA (L21SP4_01985, A0A0G3EM27)
  (2R)-2-phosphoglycerate = (2R)-3-phosphoglycerate [RHEA:15901]
Step 4 of 5: phosphopyruvate hydratase (EC 4.2.1.11). Genes: eno (L21SP4_02068, A0A0G3EFW1)
  (2R)-2-phosphoglycerate = phosphoenolpyruvate + H2O [RHEA:10164]

Not placed at a step:
Other members. Genes: L21SP4_00391 (A0A0G3EB08)

Pathway: glycolysis (carbohydrate degradation) in Kiritimatiella glycovorans.
